Organism: Eudyptes chrysocome. Proteins placed by automatic annotation (unreviewed entries).

Other members. Genes: ACAC (FQV12_0012459, A0A8J4KKG1)

Pathway: malonyl-CoA biosynthesis (lipid metabolism) in Eudyptes chrysocome.
